# Secondary metabolism > phenolics > flavonoid biosynthesis > flavonol glycosides

Organism: Aegilops tauschii
Source: MapMan bin assignment (PLAZA 5.0)

Secondary metabolism > phenolics > flavonoid biosynthesis > flavonol glycosides > flavonol-3-O-rhamnosyltransferase (2):
AET1Gv20043800 AET7Gv20390400

Secondary metabolism > phenolics > flavonoid biosynthesis > flavonol glycosides > flavonol-3-O-glycoside rhamnosyltransferase (4):
- AET2Gv20327300
- AET7Gv20005900
- AET7Gv20534100
- AET7Gv21335300

Identifier: 9.2.2.7
Parent bin: Secondary metabolism > phenolics > flavonoid biosynthesis
Child terms with annotated genes: Secondary metabolism > phenolics > flavonoid biosynthesis > flavonol glycosides > flavonol-3-O-rhamnosyltransferase (2); Secondary metabolism > phenolics > flavonoid biosynthesis > flavonol glycosides > flavonol-3-O-glycoside rhamnosyltransferase (4)
